# RNA biosynthesis > RNA polymerase II-dependent transcription > transcription co-activation > MEDIATOR complex > regulatory kinase module > component CycC

Organism: Selaginella moellendorffii
Source: MapMan bin assignment (PLAZA 5.0)

Genes assigned to this bin (1):
- SMO147G0024

Identifier: 15.3.4.4.4.4
Parent bin: RNA biosynthesis > RNA polymerase II-dependent transcription > transcription co-activation > MEDIATOR complex > regulatory kinase module
